A KEGG organism pathway
Organism: Kocuria varians (Prokaryotes > Bacteria > Actinomycetota > Kocuria)
The steps and any description are KEGG's general ones. This genome's genes are matched to them by orthology.

[Reaction sequence 1]
(1) Starch => D-Glucose 1-phosphate. Starch + Orthophosphate <=> Amylose + D-Glucose 1-phosphate (R02111, EC 2.4.1.1). Catalysed by glycogen phosphorylase: glgP (CIB50_0001224); 4-alpha-glucanotransferase: malQ (CIB50_0000340); glycogen debranching enzyme: glgX_2 (CIB50_0001223).
(2) D-Glucose 1-phosphate <=> D-Glucose 6-phosphate (R08639, EC 5.4.2.2). Catalysed by phosphoglucomutase: pgm (CIB50_0001133).

[Reaction sequence 2 (genes listed for only part of it)]
(1) D-Glucose 1-phosphate => ADP-glucose. ATP + D-Glucose 1-phosphate <=> Diphosphate + ADP-glucose (R00948, EC 2.7.7.27). Catalysed by glucose-1-phosphate adenylyltransferase: glgC_1 (CIB50_0001856), glgC_2 (CIB50_0002244).
(2) ADP-glucose => Amylose. Reaction R02421. No gene is listed for this step.
(3) Amylose <=> Starch (R02110, EC 2.4.1.18). Catalysed by 1,4-alpha-glucan branching enzyme: glgB (CIB50_0001227).
(4) Starch => Maltodextrin. Starch + n H2O <=> (n+1) Maltodextrin (R11261, EC 3.2.1.68). Catalysed by isoamylase: glgX_1 (CIB50_0000030).
(5) Maltodextrin <=> 1-alpha-D-[(1->4)-alpha-D-Glucosyl](n-1)-alpha-D-glucopyranoside (R01824, EC 5.4.99.15). Catalysed by (1->4)-alpha-D-glucan 1-alpha-D-glucosylmutase: treY (CIB50_0000029).
(6) 1-alpha-D-[(1->4)-alpha-D-Glucosyl](n-1)-alpha-D-glucopyranoside => alpha,alpha-Trehalose. 1-alpha-D-[(1->4)-alpha-D-Glucosyl](n-1)-alpha-D-glucopyranoside + H2O <=> alpha,alpha-Trehalose + Maltodextrin (R11256, EC 3.2.1.141). Catalysed by maltooligosyltrehalose trehalohydrolase: treZ (CIB50_0000028).

[Further reactions]
- D-Glucose 1-phosphate => UDP-glucose. UTP + D-Glucose 1-phosphate <=> Diphosphate + UDP-glucose (R00289, EC 2.7.7.9). Catalysed by UTP--glucose-1-phosphate uridylyltransferase: gtaB (CIB50_0002470).
- D-Glucose 6-phosphate <=> D-Fructose 6-phosphate (R00771, EC 5.3.1.9). Catalysed by glucose-6-phosphate isomerase: pgi (CIB50_0001911).
- UDP-glucose + D-Glucose 6-phosphate => alpha,alpha'-Trehalose 6-phosphate. UDP-glucose + alpha-D-Glucose 6-phosphate <=> UDP + alpha,alpha'-Trehalose 6-phosphate (R02737, EC 2.4.1.15). Catalysed by trehalose 6-phosphate synthase: otsA (CIB50_0001237).
- alpha,alpha'-Trehalose 6-phosphate => alpha,alpha-Trehalose. alpha,alpha'-Trehalose 6-phosphate + H2O <=> alpha,alpha-Trehalose + Orthophosphate (R02778, EC 3.1.3.12). Catalysed by trehalose 6-phosphate phosphatase: otsB (CIB50_0001236).
- D-Glucose 1-phosphate + ADP-glucose => alpha-Maltose 1-phosphate. ADP-glucose + D-Glucose 1-phosphate <=> ADP + alpha-Maltose 1-phosphate (R11530, EC 2.4.1.342). Catalysed by alpha-maltose-1-phosphate synthase: glgM_1 (CIB50_0001855).
- alpha-Maltose 1-phosphate => Amylose. alpha-Maltose 1-phosphate + Amylose(n) <=> Orthophosphate + Amylose(n+2) (R09994, EC 2.4.99.16). Catalysed by starch synthase (maltosyl-transferring): glgE1 (CIB50_0001225).
- Starch <=> Dextrin + Maltose (R02112, EC 3.2.1.1). Catalysed by maltose alpha-D-glucosyltransferase / alpha-amylase: treS (CIB50_0001226).
- Maltose => D-Glucose. Maltose + H2O <=> 2 D-Glucose (R00028, EC 3.2.1.20). Catalysed by alpha-glucosidase: malL (CIB50_0000545).
- Maltose <=> alpha,alpha-Trehalose (R01557, EC 5.4.99.16). Catalysed by maltose alpha-D-glucosyltransferase / alpha-amylase: treS.
- Maltose => D-Glucose + Amylose. Amylose + n D-Glucose <=> n Maltose (R05196, EC 2.4.1.25). Catalysed by 4-alpha-glucanotransferase: malQ.
- Maltodextrin => Maltose. Maltodextrin + H2O <=> Maltose (R11262, EC 3.2.1.1). Catalysed by maltose alpha-D-glucosyltransferase / alpha-amylase: treS.
- Sucrose => D-Glucose + D-Fructose. Sucrose + H2O <=> D-Fructose + D-Glucose (R00801, EC 3.2.1.20). Catalysed by alpha-glucosidase: malL.
- D-Fructose => D-Fructose 6-phosphate. ATP + D-Fructose <=> ADP + D-Fructose 6-phosphate (R00760, EC 2.7.1.4). Catalysed by fructokinase: scrK (CIB50_0001114).
- Sucrose => D-Fructose + Amylose. Sucrose + Amylose <=> D-Fructose + Amylose (R01823, EC 2.4.1.4). Catalysed by amylosucrase: ams (CIB50_0000652).

The pathway described above: Starch and sucrose metabolism - Kocuria varians
KEGG pathway kvr00500
Class: Metabolism > Carbohydrate metabolism

[Modules complete in this genome]
- Glycogen degradation, glycogen => glucose-6P (M00855)
